L-arabinan degradation in Alloacidobacterium dinghuense

Class: Glycan metabolism. Proteins placed by automatic annotation (unreviewed entries).

Other members. Genes: H7849_07275 (A0A7G8BME6)
